A KEGG organism pathway
Organism: Pseudomonas taetrolens (Prokaryotes > Bacteria > other Gammaproteobacteria > Pseudomonas)
The steps and any description are KEGG's general ones. This genome's genes are matched to them by orthology.

## Reactions
* L-Asparagine => L-Aspartate. L-Asparagine + H2O <=> L-Aspartate + Ammonia (R00485, EC 3.5.1.1). Catalysed by L-asparaginase: ansB_1 (NCTC10697_01912), ansA (NCTC10697_04438).
* 3-Cyano-L-alanine => gamma-Glutamyl-beta-cyanoalanine. 3-Cyano-L-alanine + L-Glutamate <=> gamma-Glutamyl-beta-cyanoalanine + H2O (R03970, EC 2.3.2.2). Catalysed by gamma-glutamyltranspeptidase / glutathione hydrolase: ggt (NCTC10697_03905).
* 3-Aminopropiononitrile => gamma-Glutamyl-beta-aminopropiononitrile. 3-Aminopropiononitrile + L-Glutamate <=> gamma-Glutamyl-beta-aminopropiononitrile + H2O (R03971, EC 2.3.2.2). Catalysed by gamma-glutamyltranspeptidase / glutathione hydrolase: ggt.
* Dhurrin => (S)-4-Hydroxymandelonitrile. Dhurrin + H2O <=> (S)-4-Hydroxymandelonitrile + beta-D-Glucose (R10035, EC 3.2.1.21). Catalysed by beta-glucosidase: bglX (NCTC10697_03258).
* Glycine <=> L-Serine. 5,10-Methylenetetrahydrofolate + Glycine + H2O <=> Tetrahydrofolate + L-Serine (R00945, EC 2.1.2.1). Catalysed by glycine hydroxymethyltransferase: glyA2 (NCTC10697_00395), glyA (NCTC10697_00729).
* Prunasin => Mandelonitrile. Prunasin + H2O <=> Mandelonitrile + D-Glucose (R02558, EC 3.2.1.21). Catalysed by beta-glucosidase: bglX.
* Amygdalin => Prunasin. Prunasin + D-Glucose <=> Amygdalin + H2O (R02985, EC 3.2.1.21). Catalysed by beta-glucosidase: bglX.
* Lotaustralin => (2R)-2-Hydroxy-2-methylbutanenitrile. Lotaustralin + H2O <=> (2R)-2-Hydroxy-2-methylbutanenitrile + beta-D-Glucose (R10039, EC 3.2.1.21). Catalysed by beta-glucosidase: bglX.
* Linamarin => Acetone cyanohydrin. Linamarin + H2O <=> Acetone cyanohydrin + beta-D-Glucose (R10040, EC 3.2.1.21). Catalysed by beta-glucosidase: bglX.

The pathway described above: Cyanoamino acid metabolism - Pseudomonas taetrolens
KEGG pathway ptae00460
Class: Metabolism > Metabolism of other amino acids
